Organism: Caproiciproducens galactitolivorans. Proteins placed by automatic annotation (unreviewed entries).

Sub-pathway: phosphatidylglycerol from CDP-diacylglycerol
Step 1 of 2: CDP-diacylglycerol--glycerol-3-phosphate 1-phosphatidyltransferase (EC 2.7.8.5). Genes: pgsA_1 (CAGA_06730, A0A4Z0Y0M7), pgsA_2 (CAGA_18820, A0A4Z0YDK5)
  a CDP-1,2-diacyl-sn-glycerol + sn-glycerol 3-phosphate = a 1,2-diacyl-sn-glycero-3-phospho-(1'-sn-glycero-3'-phosphate) + CMP + H(+) [RHEA:12593]

Pathway: phosphatidylglycerol biosynthesis (phospholipid metabolism) in Caproiciproducens galactitolivorans.
